Organism: Salmo trutta. Proteins placed by automatic annotation (unreviewed entries).

Sub-pathway: allantoate from (S)-allantoin
Step 1 of 1: allantoinase (EC 3.5.2.5). Genes: zgc:103559 (A0A673ZF37)
  (S)-allantoin + H2O = allantoate + H(+) [RHEA:17029]

Pathway: (S)-allantoin degradation (nitrogen metabolism) in Salmo trutta.
